Pathway: Novobiocin biosynthesis - Nodularia sphaerocarpa
KEGG pathway nsph00401
Organism: Nodularia sphaerocarpa (Prokaryotes > Bacteria > Cyanobacteriota > Nodularia)
Genes are placed on KEGG's reference pathway by orthology. The organism may not use every step.
Class: Metabolism > Biosynthesis of other secondary metabolites

Reactions:
* L-Tyrosine <=> 3-(4-Hydroxyphenyl)pyruvate. L-Tyrosine + 2-Oxoglutarate <=> 3-(4-Hydroxyphenyl)pyruvate + L-Glutamate (R00734, EC 2.6.1.1, 2.6.1.9). Catalysed by aspartate aminotransferase: BDGGKGIB_00272; histidinol-phosphate aminotransferase: hisC_1 (BDGGKGIB_01450), hisC_2 (BDGGKGIB_04254).
* Prephenate => 3-(4-Hydroxyphenyl)pyruvate. Prephenate + NAD+ <=> 3-(4-Hydroxyphenyl)pyruvate + CO2 + NADH + H+ (R01728, EC 1.3.1.12). Catalysed by prephenate dehydrogenase: tyrA (BDGGKGIB_00528).
